One subsystem of AGORA2 Lactococcus lactis subsp cremoris NZ9000, a genome-scale metabolic model of Lactococcus lactis subsp cremoris NZ9000, version 2.01: 15 reactions and 15 genes.
Reactions are grouped by the subsystem they have in other AGORA2 strains.

reaction | equation | compartment | EC | gene rule | PMID
Amylomaltase (maltotriose) | Maltose + maltotriose -> D-glucose + Maltotetraose | cytoplasm | 2.4.1.25 | LLNZ_RS09365 or LLNZ_RS09375 | -
beta-glucosidase (methyl-alpha-D-glucoside) | H2O + alpha-Methyl-D-glucoside <-> D-glucose + methanol | cytoplasm | 3.2.1.21 | LLNZ_RS05125 or LLNZ_RS07350 or LLNZ_RS05330 or LLNZ_RS01005 | -
beta-glucosidase | H2O + beta-Methylglucoside <-> D-glucose + methanol | cytoplasm | 3.2.1.21 | LLNZ_RS07350 or LLNZ_RS05125 or LLNZ_RS01005 or LLNZ_RS05330 | -
Maltose phosphorylase | Maltose + phosphate <-> beta D-Glucose 1-phosphate + D-glucose | cytoplasm | 2.4.1.8 | (LLNZ_RS03865 or LLNZ_RS02490) and (LLNZ_RS03865 or LLNZ_RS02490) | -
alpha,alpha-Trehalose:orthophosphate beta-D-glucosyltransferase | phosphate + Trehalose <-> beta D-Glucose 1-phosphate + D-glucose | cytoplasm | 2.4.1.64 | (LLNZ_RS03865 or LLNZ_RS02490) and (LLNZ_RS02490 or LLNZ_RS03865) | -
Amylomaltase (maltotetraose) | Maltose + Maltotetraose -> D-glucose + maltopentaose | cytoplasm | 2.4.1.25 | LLNZ_RS09375 or LLNZ_RS09365 | -
Amylomaltase (maltopentaose) | Maltose + maltopentaose -> D-glucose + Maltohexaose | cytoplasm | 2.4.1.25 | LLNZ_RS09375 or LLNZ_RS09365 | -
Amylomaltase (maltohexaose) | Maltose + Maltohexaose -> D-glucose + maltoheptaose | cytoplasm | 2.4.1.25 | LLNZ_RS09375 or LLNZ_RS09365 | -
1,4-beta-D-Glucan glucohydrolase | cellobiose + H2O -> 2 D-glucose | cytoplasm | 3.2.1.21 | LLNZ_RS05330 or LLNZ_RS01005 or LLNZ_RS05125 or LLNZ_RS07350 | -
glycogen synthase (ADPGlc) | ADP alpha-D-glucoside(2-) -> ADP + Glycogen + H+ | cytoplasm | 2.4.1.21 | LLNZ_RS09350 | -
glycogen phosphorylase | Glycogen + phosphate -> D-Glucose 1-phosphate | cytoplasm | - | LLNZ_RS09345 | -
trehalose 6-phosphate:phosphate b-D-glucosyltransferase | phosphate + alpha,alpha-Trehalose 6-phosphate <-> D-Glucose 1-phosphate + D-Glucose 6-phosphate | cytoplasm | 2.4.1.216 | LLNZ_RS02320 | -
Alpha-Glucosidase | H2O + Maltose -> 2 D-glucose | cytoplasm | 3.2.1.20 | LLNZ_RS03860 or LLNZ_RS09175 | -
maltose-6-phosphate hydrolase | H2O + Maltose 6-phosphate -> D-Glucose 6-phosphate + D-glucose | cytoplasm | 3.2.1.122 | - | -
maltose O-acetyltransferase | Acetyl-CoA + Maltose <-> Acetyl-maltose + CoA | cytoplasm | 2.3.1.79 | LLNZ_RS08580 or LLNZ_RS03850 | -

Genes: LLNZ_RS09365, LLNZ_RS09375, LLNZ_RS05330, LLNZ_RS01005, LLNZ_RS05125, LLNZ_RS07350, LLNZ_RS09345, LLNZ_RS09350, LLNZ_RS03860, LLNZ_RS09175, LLNZ_RS08580, LLNZ_RS03850, LLNZ_RS03865, LLNZ_RS02490, LLNZ_RS02320

Subsystem: Starch and sucrose metabolism